Organism: Chenopodium quinoa
Source: MapMan bin assignment (MapMan store resource 546)

Genes assigned to this bin (4):
aur62001666-ra, aur62001669-ra, aur62020112-ra, aur62020114-ra

MapMan bin: Amino acid metabolism > shikimate group amino acid biosynthesis > tryptophan > anthranilate synthase heterodimer > subunit alpha
Identifier: 4.5.3.1.1
Parent bin: Amino acid metabolism > shikimate group amino acid biosynthesis > tryptophan > anthranilate synthase heterodimer
